Transport, extracellular in Bifidobacterium pseudocatenulatum ERR1204070
Subsystem of AGORA2 Bifidobacterium pseudocatenulatum ERR1204070, a genome-scale metabolic model of Bifidobacterium pseudocatenulatum ERR1204070, version 2.01. It holds 135 reactions and 81 genes.

- 4-Aminobenzoate [extracellular space] + proton [extracellular space] -> 4-Aminobenzoate [cytosol] + proton [cytosol]. 4-aminobenzoic acid transport via proton symport, no gene assigned.
- Acetaldehyde [extracellular space] <-> Acetaldehyde [cytosol]. Acetaldehyde Reversible Transport, no gene assigned.
- N-acetyl-D-glucosamine [extracellular space] + Phosphoenolpyruvate [cytosol] -> N-acetyl-D-glucosamine 6-phosphate(2-) [cytosol] + Pyruvate [cytosol]. N-Acetyl-D-glucosamine transport via PEP:Pyr PTS (EC 2.7.1.69), encoded by unknown genes and ERR1204070.contigs.RAST.CDS.1086.
- Acetate [extracellular space] <-> Acetate [cytosol]. acetate transporter, no gene assigned.
- Adenine [extracellular space] + proton [extracellular space] -> Adenine [cytosol] + proton [cytosol]. adenine transport in via proton symport, no gene assigned.
- Adenosylcobalamin [extracellular space] + ATP [cytosol] + Water [cytosol] -> Adenosylcobalamin [cytosol] + ADP [cytosol] + proton [cytosol] + hydrogenphosphate [cytosol]. Adenosylcobalamin transport via ABC system, no gene assigned.
- L-alanyl-L-aspartate [extracellular space] + ATP [cytosol] + Water [cytosol] -> ADP [cytosol] + L-alanyl-L-aspartate [cytosol] + proton [cytosol] + hydrogenphosphate [cytosol]. L-alanyl-L-aspartate transport via ABC system, encoded by ERR1204070.contigs.RAST.CDS.513 or ERR1204070.contigs.RAST.CDS.1396 or (ERR1204070.contigs.RAST.CDS.380 or ERR1204070.contigs.RAST.CDS.1424 or ERR1204070.contigs.RAST.CDS.3 or ERR1204070.contigs.RAST.CDS.1425 or ERR1204070.contigs.RAST.CDS.642).
- L-alanyl-L-glutamine [extracellular space] + ATP [cytosol] + Water [cytosol] -> ADP [cytosol] + L-alanyl-L-glutamine [cytosol] + proton [cytosol] + hydrogenphosphate [cytosol]. L-alanyl-L-glutamine transport via ABC system, encoded by ERR1204070.contigs.RAST.CDS.513 or ERR1204070.contigs.RAST.CDS.1396 or (ERR1204070.contigs.RAST.CDS.642 or ERR1204070.contigs.RAST.CDS.1425 or ERR1204070.contigs.RAST.CDS.3 or ERR1204070.contigs.RAST.CDS.1424 or ERR1204070.contigs.RAST.CDS.380).
- L-alanyl-L-glutamate [extracellular space] + ATP [cytosol] + Water [cytosol] -> ADP [cytosol] + L-alanyl-L-glutamate [cytosol] + proton [cytosol] + hydrogenphosphate [cytosol]. L-alanyl-L-glutamate transport via ABC system, encoded by ERR1204070.contigs.RAST.CDS.513 or ERR1204070.contigs.RAST.CDS.1396 or (ERR1204070.contigs.RAST.CDS.642 or ERR1204070.contigs.RAST.CDS.1425 or ERR1204070.contigs.RAST.CDS.3 or ERR1204070.contigs.RAST.CDS.1424 or ERR1204070.contigs.RAST.CDS.380).
- L-alanylglycine [extracellular space] + ATP [cytosol] + Water [cytosol] -> ADP [cytosol] + L-alanylglycine [cytosol] + proton [cytosol] + hydrogenphosphate [cytosol]. L-alanylglycine transport via ABC system, encoded by ERR1204070.contigs.RAST.CDS.513 or ERR1204070.contigs.RAST.CDS.1396 or (ERR1204070.contigs.RAST.CDS.642 or ERR1204070.contigs.RAST.CDS.1425 or ERR1204070.contigs.RAST.CDS.380 or ERR1204070.contigs.RAST.CDS.1424 or ERR1204070.contigs.RAST.CDS.3).
- L-alanyl-L-histidine [extracellular space] + ATP [cytosol] + Water [cytosol] -> ADP [cytosol] + L-alanyl-L-histidine [cytosol] + proton [cytosol] + hydrogenphosphate [cytosol]. L-alanyl-L-histidine transport via ABC system, encoded by ERR1204070.contigs.RAST.CDS.513 or ERR1204070.contigs.RAST.CDS.1396 or (ERR1204070.contigs.RAST.CDS.380 or ERR1204070.contigs.RAST.CDS.1424 or ERR1204070.contigs.RAST.CDS.3 or ERR1204070.contigs.RAST.CDS.1425 or ERR1204070.contigs.RAST.CDS.642).
- L-alanyl-L-leucine [extracellular space] + ATP [cytosol] + Water [cytosol] -> ADP [cytosol] + L-alanyl-L-leucine [cytosol] + proton [cytosol] + hydrogenphosphate [cytosol]. L-alanyl-L-leucine transport via ABC system, encoded by ERR1204070.contigs.RAST.CDS.513 or ERR1204070.contigs.RAST.CDS.1396 or (ERR1204070.contigs.RAST.CDS.3 or ERR1204070.contigs.RAST.CDS.1424 or ERR1204070.contigs.RAST.CDS.380 or ERR1204070.contigs.RAST.CDS.642 or ERR1204070.contigs.RAST.CDS.1425).
- L-alanyl-L-threonine [extracellular space] + ATP [cytosol] + Water [cytosol] -> ADP [cytosol] + L-alanyl-L-threonine [cytosol] + proton [cytosol] + hydrogenphosphate [cytosol]. L-alanyl-L-threonine transport via ABC system, encoded by ERR1204070.contigs.RAST.CDS.513 or ERR1204070.contigs.RAST.CDS.1396 or (ERR1204070.contigs.RAST.CDS.642 or ERR1204070.contigs.RAST.CDS.1425 or ERR1204070.contigs.RAST.CDS.3 or ERR1204070.contigs.RAST.CDS.1424 or ERR1204070.contigs.RAST.CDS.380).
- L-alanine [extracellular space] + proton [extracellular space] <-> L-alanine [cytosol] + proton [cytosol]. L-Alanine Reversible Transport via Proton Symport, no gene assigned.
- Allantoin [extracellular space] + proton [extracellular space] <-> Allantoin [cytosol] + proton [cytosol]. Allatoin transport in via proton symport, encoded by ERR1204070.contigs.RAST.CDS.872.
- Arbutin [extracellular space] + Phosphoenolpyruvate [cytosol] -> Arbutin 6-phosphate [cytosol] + Pyruvate [cytosol]. arbutin transport via PEP:Pyr PTS, encoded by unknown gene and ERR1204070.contigs.RAST.CDS.878 and ERR1204070.contigs.RAST.CDS.878 and ERR1204070.contigs.RAST.CDS.878 and ERR1204070.contigs.RAST.CDS.1086.
- L-arabinose [extracellular space] + ATP [cytosol] + Water [cytosol] -> ADP [cytosol] + L-arabinose [cytosol] + proton [cytosol] + hydrogenphosphate [cytosol]. L-arabinose transport via ABC system (EC 3.6.3.17), encoded by (ERR1204070.contigs.RAST.CDS.13 or ERR1204070.contigs.RAST.CDS.1213 or ERR1204070.contigs.RAST.CDS.92 or ERR1204070.contigs.RAST.CDS.133 or ERR1204070.contigs.RAST.CDS.40) and (ERR1204070.contigs.RAST.CDS.93 or ERR1204070.contigs.RAST.CDS.458 or ERR1204070.contigs.RAST.CDS.14 or ERR1204070.contigs.RAST.CDS.1214 or ERR1204070.contigs.RAST.CDS.132 or ERR1204070.contigs.RAST.CDS.41) and (ERR1204070.contigs.RAST.CDS.15 or ERR1204070.contigs.RAST.CDS.98 or ERR1204070.contigs.RAST.CDS.96 or ERR1204070.contigs.RAST.CDS.131).
- L-aspartate [extracellular space] + proton [extracellular space] <-> L-aspartate [cytosol] + proton [cytosol]. L-aspartate reversible transport via proton symport, no gene assigned.
- ATP [cytosol] + Biotin [extracellular space] + Water [cytosol] -> ADP [cytosol] + Biotin [cytosol] + proton [cytosol] + hydrogenphosphate [cytosol]. Biotin transport via ABC system, encoded by ERR1204070.contigs.RAST.CDS.993.
- calcium(2+) [extracellular space] + proton [cytosol] -> calcium(2+) [cytosol] + proton [extracellular space]. Calcium transport via proton antiport, irreversible, no gene assigned.
- ATP [cytosol] + Cadmium [cytosol] + Water [cytosol] -> ADP [cytosol] + Cadmium [extracellular space] + proton [cytosol] + hydrogenphosphate [cytosol]. cadmium transport out via ABC system (EC 3.6.3.3, 3.6.3.46), encoded by ERR1204070.contigs.RAST.CDS.399 or ERR1204070.contigs.RAST.CDS.222.
- Cadmium [cytosol] + proton [extracellular space] + potassium [extracellular space] <-> Cadmium [extracellular space] + proton [cytosol] + potassium [cytosol]. cadmium transport out via antiport, reversible, encoded by ERR1204070.contigs.RAST.CDS.1372.
- potassium [extracellular space] <-> potassium [cytosol]. potassium transport via uniport reversible (facilitated diffusion), no gene assigned.
- proton [extracellular space] + potassium [cytosol] -> proton [cytosol] + potassium [extracellular space]. potassium proton antiporter irreversible, encoded by ERR1204070.contigs.RAST.CDS.1571 or ERR1204070.contigs.RAST.CDS.1570.
- proton [extracellular space] + potassium [extracellular space] + Zinc [cytosol] <-> proton [cytosol] + potassium [cytosol] + Zinc [extracellular space]. Zinc transport out via antiport, encoded by ERR1204070.contigs.RAST.CDS.1372.
- ATP [cytosol] + Water [cytosol] + Zinc [extracellular space] -> ADP [cytosol] + proton [cytosol] + hydrogenphosphate [cytosol] + Zinc [cytosol]. zinc transport via ABC system (EC 3.6.3.5), encoded by ERR1204070.contigs.RAST.CDS.735 and ERR1204070.contigs.RAST.CDS.734 and (ERR1204070.contigs.RAST.CDS.963 or ERR1204070.contigs.RAST.CDS.736).
- ATP [cytosol] + L-cysteinylglycine [extracellular space] + Water [cytosol] -> ADP [cytosol] + L-cysteinylglycine [cytosol] + proton [cytosol] + hydrogenphosphate [cytosol]. L-cysteinylglycine transport via ABC system, encoded by ERR1204070.contigs.RAST.CDS.513 or ERR1204070.contigs.RAST.CDS.1396 or (ERR1204070.contigs.RAST.CDS.380 or ERR1204070.contigs.RAST.CDS.1424 or ERR1204070.contigs.RAST.CDS.3 or ERR1204070.contigs.RAST.CDS.1425 or ERR1204070.contigs.RAST.CDS.642).
- Carbon dioxide [extracellular space] <-> Carbon dioxide [cytosol]. CO2 Transporter via Diffusion, no gene assigned.
- Co2+ [cytosol] <-> Co2+ [extracellular space]. cobalt transport in/out via permease (no H+), encoded by ERR1204070.contigs.RAST.CDS.1706.
- cytosine [extracellular space] + proton [extracellular space] -> cytosine [cytosol] + proton [cytosol]. cytosine transport in via proton symport, encoded by ERR1204070.contigs.RAST.CDS.872.
- L-cysteine [extracellular space] + proton [extracellular space] <-> L-cysteine [cytosol] + proton [cytosol]. L-cysteine reversible transport via proton symport, no gene assigned.
- meso-2,6-Diaminoheptanedioate [extracellular space] + ATP [cytosol] + Water [cytosol] -> meso-2,6-Diaminoheptanedioate [cytosol] + ADP [cytosol] + proton [cytosol] + hydrogenphosphate [cytosol]. M-diaminopimelic acid ABC transport, no gene assigned.
- ATP [cytosol] + Dextrin [extracellular space] + Water [cytosol] -> ADP [cytosol] + Dextrin [cytosol] + proton [cytosol] + hydrogenphosphate [cytosol]. Dextrin uptake via ABC transporter, no gene assigned.
- ATP [cytosol] + 2-deoxy-D-ribose [extracellular space] + Water [cytosol] -> ADP [cytosol] + 2-deoxy-D-ribose [cytosol] + proton [cytosol] + hydrogenphosphate [cytosol]. Deoxyribose transport via ABC system, encoded by unknown genes and ERR1204070.contigs.RAST.CDS.640 and unknown gene.
- Ethanol [extracellular space] + proton [extracellular space] <-> Ethanol [cytosol] + proton [cytosol]. ethanol reversible transport via proton symport, no gene assigned.
- ATP [cytosol] + Fe2+ [extracellular space] + Water [cytosol] -> ADP [cytosol] + Fe2+ [cytosol] + proton [cytosol] + hydrogenphosphate [cytosol]. iron (II) transport via ABC system, encoded by ERR1204070.contigs.RAST.CDS.671.
- ATP [cytosol] + Fe3+ [extracellular space] + Water [cytosol] -> ADP [cytosol] + Fe3+ [cytosol] + proton [cytosol] + hydrogenphosphate [cytosol]. iron (III) transport via ABC system (EC 3.6.3.30), no gene assigned.
- Folate [cytosol] -> Folate [extracellular space]. Folate secretion, no gene assigned.
- Formate [extracellular space] <-> Formate [cytosol]. formate transport via diffusion, no gene assigned.
- D-Fructose [extracellular space] + Phosphoenolpyruvate [cytosol] -> D-Fructose 1-phosphate [cytosol] + Pyruvate [cytosol]. D-fructose transport via PEP:Pyr PTS, encoded by unknown gene and ERR1204070.contigs.RAST.CDS.1086 and unknown genes.
- D-Fructose [extracellular space] <-> D-Fructose [cytosol]. Transport of D-Fructose via Uniport, no gene assigned.
- Fumarate [extracellular space] + proton [extracellular space] -> Fumarate [cytosol] + proton [cytosol]. fumarate irreversible transport via symport, no gene assigned.
- galactitol [extracellular space] + Phosphoenolpyruvate [cytosol] -> Galactitol 1-phosphate [cytosol] + Pyruvate [cytosol]. Galactitol transport via PEP:Pyr PTS, encoded by unknown genes and ERR1204070.contigs.RAST.CDS.1086 and unknown genes.
- ATP [cytosol] + D-Galactose [extracellular space] + Water [cytosol] -> ADP [cytosol] + D-Galactose [cytosol] + proton [cytosol] + hydrogenphosphate [cytosol]. D-galactose transport via ABC system (EC 3.6.3.17), no gene assigned.
- D-Glucosamine [extracellular space] + Phosphoenolpyruvate [cytosol] -> D-Glucosamine 6-phosphate [cytosol] + Pyruvate [cytosol]. D-glucosamine transport via PEP:Pyr PTS, encoded by ERR1204070.contigs.RAST.CDS.1086 and unknown gene.
- ATP [cytosol] + D-glucose [extracellular space] + Water [cytosol] -> ADP [cytosol] + D-glucose [cytosol] + proton [cytosol] + hydrogenphosphate [cytosol]. D-glucose transport via ABC system (EC 3.6.3.17), encoded by (ERR1204070.contigs.RAST.CDS.96 or ERR1204070.contigs.RAST.CDS.131 or ERR1204070.contigs.RAST.CDS.15 or ERR1204070.contigs.RAST.CDS.98) and (ERR1204070.contigs.RAST.CDS.1214 or ERR1204070.contigs.RAST.CDS.132 or ERR1204070.contigs.RAST.CDS.458 or ERR1204070.contigs.RAST.CDS.93 or ERR1204070.contigs.RAST.CDS.14 or ERR1204070.contigs.RAST.CDS.41) and (ERR1204070.contigs.RAST.CDS.133 or ERR1204070.contigs.RAST.CDS.40 or ERR1204070.contigs.RAST.CDS.92 or ERR1204070.contigs.RAST.CDS.1213 or ERR1204070.contigs.RAST.CDS.13).
- D-glucose [extracellular space] + Phosphoenolpyruvate [cytosol] -> D-Glucose 6-phosphate [cytosol] + Pyruvate [cytosol]. D-glucose transport via PEP:Pyr PTS, encoded by unknown gene and ERR1204070.contigs.RAST.CDS.1086 and unknown genes.
- ATP [cytosol] + L-glutamine [extracellular space] + Water [cytosol] -> ADP [cytosol] + L-glutamine [cytosol] + proton [cytosol] + hydrogenphosphate [cytosol]. L-glutamine transport via ABC system (EC 3.6.3.21), encoded by ERR1204070.contigs.RAST.CDS.624 and ERR1204070.contigs.RAST.CDS.624 and ERR1204070.contigs.RAST.CDS.625.
- L-glutamate [extracellular space] + proton [extracellular space] <-> L-glutamate [cytosol] + proton [cytosol]. L-glutamate transport via proton symport, reversible, encoded by ERR1204070.contigs.RAST.CDS.1717.
- ATP [cytosol] + Glycyl-L-asparagine [extracellular space] + Water [cytosol] -> ADP [cytosol] + Glycyl-L-asparagine [cytosol] + proton [cytosol] + hydrogenphosphate [cytosol]. Glycyl-L-asparagine transport via ABC system, encoded by ERR1204070.contigs.RAST.CDS.513 or ERR1204070.contigs.RAST.CDS.1396 or (ERR1204070.contigs.RAST.CDS.642 or ERR1204070.contigs.RAST.CDS.1425 or ERR1204070.contigs.RAST.CDS.3 or ERR1204070.contigs.RAST.CDS.1424 or ERR1204070.contigs.RAST.CDS.380).
- ATP [cytosol] + Glycyl-L-aspartate [extracellular space] + Water [cytosol] -> ADP [cytosol] + Glycyl-L-aspartate [cytosol] + proton [cytosol] + hydrogenphosphate [cytosol]. Glycyl-L-aspartate transport via ABC system, encoded by ERR1204070.contigs.RAST.CDS.513 or ERR1204070.contigs.RAST.CDS.1396 or (ERR1204070.contigs.RAST.CDS.3 or ERR1204070.contigs.RAST.CDS.1424 or ERR1204070.contigs.RAST.CDS.380 or ERR1204070.contigs.RAST.CDS.642 or ERR1204070.contigs.RAST.CDS.1425).
- ATP [cytosol] + Gly-Cys [extracellular space] + Water [cytosol] -> ADP [cytosol] + Gly-Cys [cytosol] + proton [cytosol] + hydrogenphosphate [cytosol]. Gly-Cys ABC transporter, encoded by ERR1204070.contigs.RAST.CDS.513 or ERR1204070.contigs.RAST.CDS.1396 or (ERR1204070.contigs.RAST.CDS.380 or ERR1204070.contigs.RAST.CDS.1424 or ERR1204070.contigs.RAST.CDS.3 or ERR1204070.contigs.RAST.CDS.1425 or ERR1204070.contigs.RAST.CDS.642).
- Glycerol [cytosol] <-> Glycerol [extracellular space]. Glycerol Transport via Channel, encoded by ERR1204070.contigs.RAST.CDS.407.
- ATP [cytosol] + Glycyl-L-glutamine [extracellular space] + Water [cytosol] -> ADP [cytosol] + Glycyl-L-glutamine [cytosol] + proton [cytosol] + hydrogenphosphate [cytosol]. Glycyl-L-glutamine transport via ABC system, encoded by ERR1204070.contigs.RAST.CDS.513 or ERR1204070.contigs.RAST.CDS.1396 or (ERR1204070.contigs.RAST.CDS.1425 or ERR1204070.contigs.RAST.CDS.642 or ERR1204070.contigs.RAST.CDS.380 or ERR1204070.contigs.RAST.CDS.1424 or ERR1204070.contigs.RAST.CDS.3).
- ATP [cytosol] + Glycyl-L-glutamate [extracellular space] + Water [cytosol] -> ADP [cytosol] + Glycyl-L-glutamate [cytosol] + proton [cytosol] + hydrogenphosphate [cytosol]. Glycyl-L-glutamate transport via ABC system, encoded by ERR1204070.contigs.RAST.CDS.513 or ERR1204070.contigs.RAST.CDS.1396 or (ERR1204070.contigs.RAST.CDS.642 or ERR1204070.contigs.RAST.CDS.1425 or ERR1204070.contigs.RAST.CDS.1424 or ERR1204070.contigs.RAST.CDS.380 or ERR1204070.contigs.RAST.CDS.3).
- Glycylleucine [extracellular space] + proton [extracellular space] -> Glycylleucine [cytosol] + proton [cytosol]. Transport of Glycylleucine by the Apical Pept1 Amino Acid Transporters, encoded by ERR1204070.contigs.RAST.CDS.513 or ERR1204070.contigs.RAST.CDS.1396 or (ERR1204070.contigs.RAST.CDS.1424 or ERR1204070.contigs.RAST.CDS.380 or ERR1204070.contigs.RAST.CDS.3 or ERR1204070.contigs.RAST.CDS.642 or ERR1204070.contigs.RAST.CDS.1425).
- ATP [cytosol] + Glycyl-L-methionine [extracellular space] + Water [cytosol] -> ADP [cytosol] + Glycyl-L-methionine [cytosol] + proton [cytosol] + hydrogenphosphate [cytosol]. Glycyl-L-methionine transport via ABC system, encoded by ERR1204070.contigs.RAST.CDS.513 or ERR1204070.contigs.RAST.CDS.1396 or (ERR1204070.contigs.RAST.CDS.3 or ERR1204070.contigs.RAST.CDS.1424 or ERR1204070.contigs.RAST.CDS.380 or ERR1204070.contigs.RAST.CDS.642 or ERR1204070.contigs.RAST.CDS.1425).
- ATP [cytosol] + Glycylphenylalanine [extracellular space] + Water [cytosol] -> ADP [cytosol] + Glycylphenylalanine [cytosol] + proton [cytosol] + hydrogenphosphate [cytosol]. Glycyl-L-phenylalanine transport via ABC system, encoded by ERR1204070.contigs.RAST.CDS.513 or ERR1204070.contigs.RAST.CDS.1396 or (ERR1204070.contigs.RAST.CDS.3 or ERR1204070.contigs.RAST.CDS.380 or ERR1204070.contigs.RAST.CDS.1424 or ERR1204070.contigs.RAST.CDS.642 or ERR1204070.contigs.RAST.CDS.1425).
- ATP [cytosol] + Glycylproline [extracellular space] + Water [cytosol] -> ADP [cytosol] + Glycylproline [cytosol] + proton [cytosol] + hydrogenphosphate [cytosol]. Glycyl-L-proline transport via ABC system, encoded by ERR1204070.contigs.RAST.CDS.513 or ERR1204070.contigs.RAST.CDS.1396 or (ERR1204070.contigs.RAST.CDS.3 or ERR1204070.contigs.RAST.CDS.380 or ERR1204070.contigs.RAST.CDS.1424 or ERR1204070.contigs.RAST.CDS.1425 or ERR1204070.contigs.RAST.CDS.642).
- ATP [cytosol] + Glycyl-L-tyrosine [extracellular space] + Water [cytosol] -> ADP [cytosol] + Glycyl-L-tyrosine [cytosol] + proton [cytosol] + hydrogenphosphate [cytosol]. Glycyl-L-tyrosine transport via ABC system, encoded by ERR1204070.contigs.RAST.CDS.513 or ERR1204070.contigs.RAST.CDS.1396 or (ERR1204070.contigs.RAST.CDS.3 or ERR1204070.contigs.RAST.CDS.1424 or ERR1204070.contigs.RAST.CDS.380 or ERR1204070.contigs.RAST.CDS.642 or ERR1204070.contigs.RAST.CDS.1425).
- Glycine [extracellular space] + proton [extracellular space] <-> Glycine [cytosol] + proton [cytosol]. Glycine Reversible Transport via Proton Symport, no gene assigned.
- Guanine [extracellular space] + proton [extracellular space] -> Guanine [cytosol] + proton [cytosol]. guanine transport in via proton symport, no gene assigned.
- Water [extracellular space] <-> Water [cytosol]. H2O Transport via Diffusion, no gene assigned.
- ATP [cytosol] + Water [cytosol] + Protoheme [extracellular space] -> ADP [cytosol] + proton [cytosol] + Protoheme [cytosol] + hydrogenphosphate [cytosol]. Heme transport via ABC system (EC 3.6.3.41), no gene assigned.
- ATP [cytosol] + Water [cytosol] + Hg2+ [cytosol] -> ADP [cytosol] + proton [cytosol] + Hg2+ [extracellular space] + hydrogenphosphate [cytosol]. Mercury (Hg+2) ABC transporter, encoded by ERR1204070.contigs.RAST.CDS.222 or ERR1204070.contigs.RAST.CDS.399.
- proton [extracellular space] + L-histidine [extracellular space] <-> proton [cytosol] + L-histidine [cytosol]. L-histidine reversible transport via proton symport, no gene assigned.
- ATP [cytosol] + Water [cytosol] + L-isoleucine [extracellular space] -> ADP [cytosol] + proton [cytosol] + L-isoleucine [cytosol] + hydrogenphosphate [cytosol]. L-isoleucine transport via ABC system, encoded by ERR1204070.contigs.RAST.CDS.473 or (ERR1204070.contigs.RAST.CDS.1221 or ERR1204070.contigs.RAST.CDS.469) or ERR1204070.contigs.RAST.CDS.471 or ERR1204070.contigs.RAST.CDS.472 or ERR1204070.contigs.RAST.CDS.470.
- proton [extracellular space] + L-isoleucine [extracellular space] <-> proton [cytosol] + L-isoleucine [cytosol]. L-isoleucine reversible transport via proton symport, encoded by ERR1204070.contigs.RAST.CDS.700.
- ATP [cytosol] + Water [cytosol] + Lactose [extracellular space] -> ADP [cytosol] + proton [cytosol] + Lactose [cytosol] + hydrogenphosphate [cytosol]. lactose transport via ABC system (import), no gene assigned.
- ATP [cytosol] + Water [cytosol] + L-leucine [extracellular space] -> ADP [cytosol] + proton [cytosol] + L-leucine [cytosol] + hydrogenphosphate [cytosol]. L-leucine transport via ABC system, encoded by ERR1204070.contigs.RAST.CDS.473 or (ERR1204070.contigs.RAST.CDS.1221 or ERR1204070.contigs.RAST.CDS.469) or ERR1204070.contigs.RAST.CDS.471 or ERR1204070.contigs.RAST.CDS.472 or ERR1204070.contigs.RAST.CDS.470.
- proton [extracellular space] + L-leucine [extracellular space] <-> proton [cytosol] + L-leucine [cytosol]. L-leucine reversible transport via proton symport, encoded by ERR1204070.contigs.RAST.CDS.700.
- proton [extracellular space] + L-lysine [extracellular space] <-> proton [cytosol] + L-lysine [cytosol]. L-lysine reversible transport via proton symport, no gene assigned.
- proton [extracellular space] + L-lactate [extracellular space] <-> proton [cytosol] + L-lactate [cytosol]. L-Lactate Reversible Transport via Proton Symport, no gene assigned.
- ATP [cytosol] + Water [cytosol] + Maltohexaose [extracellular space] -> ADP [cytosol] + proton [cytosol] + Maltohexaose [cytosol] + hydrogenphosphate [cytosol]. maltohexaose transport via ABC system, encoded by ERR1204070.contigs.RAST.CDS.86 or (ERR1204070.contigs.RAST.CDS.85 or ERR1204070.contigs.RAST.CDS.459) or ERR1204070.contigs.RAST.CDS.113 or (ERR1204070.contigs.RAST.CDS.457 or ERR1204070.contigs.RAST.CDS.1153 or ERR1204070.contigs.RAST.CDS.88).
- ATP [cytosol] + Water [cytosol] + maltotriose [extracellular space] -> ADP [cytosol] + proton [cytosol] + maltotriose [cytosol] + hydrogenphosphate [cytosol]. Maltotriose transport via ABC system (EC 3.6.3), encoded by (ERR1204070.contigs.RAST.CDS.459 or ERR1204070.contigs.RAST.CDS.85) and ERR1204070.contigs.RAST.CDS.86 and ERR1204070.contigs.RAST.CDS.113 and (ERR1204070.contigs.RAST.CDS.88 or ERR1204070.contigs.RAST.CDS.457 or ERR1204070.contigs.RAST.CDS.1153).
- ATP [cytosol] + Water [cytosol] + Maltose [extracellular space] -> ADP [cytosol] + proton [cytosol] + Maltose [cytosol] + hydrogenphosphate [cytosol]. maltose transport via ABC system (EC 3.6.3.19), encoded by ERR1204070.contigs.RAST.CDS.113 or ((ERR1204070.contigs.RAST.CDS.133 or ERR1204070.contigs.RAST.CDS.40 or ERR1204070.contigs.RAST.CDS.13 or ERR1204070.contigs.RAST.CDS.92 or ERR1204070.contigs.RAST.CDS.1213) and (ERR1204070.contigs.RAST.CDS.15 or ERR1204070.contigs.RAST.CDS.98 or ERR1204070.contigs.RAST.CDS.96 or ERR1204070.contigs.RAST.CDS.131) and (ERR1204070.contigs.RAST.CDS.41 or ERR1204070.contigs.RAST.CDS.458 or ERR1204070.contigs.RAST.CDS.93 or ERR1204070.contigs.RAST.CDS.14 or ERR1204070.contigs.RAST.CDS.1214 or ERR1204070.contigs.RAST.CDS.132)) or (ERR1204070.contigs.RAST.CDS.86 and (ERR1204070.contigs.RAST.CDS.85 or ERR1204070.contigs.RAST.CDS.459) and (ERR1204070.contigs.RAST.CDS.457 or ERR1204070.contigs.RAST.CDS.1153 or ERR1204070.contigs.RAST.CDS.88)).
- Maltose [extracellular space] + Phosphoenolpyruvate [cytosol] -> Maltose 6-phosphate [cytosol] + Pyruvate [cytosol]. maltose transport via PEP:Pyr PTS, encoded by unknown gene and ERR1204070.contigs.RAST.CDS.1086 and unknown genes.
- ATP [cytosol] + Water [cytosol] + mannotriose (beta-1,4) [extracellular space] -> ADP [cytosol] + proton [cytosol] + mannotriose (beta-1,4) [cytosol] + hydrogenphosphate [cytosol]. mannotriose transport via ABC transporter, no gene assigned.
- ATP [cytosol] + Water [cytosol] + D-Mannose [extracellular space] -> ADP [cytosol] + proton [cytosol] + D-Mannose [cytosol] + hydrogenphosphate [cytosol]. mannose transport via ABC transporter, no gene assigned.
- D-Mannose [extracellular space] + Phosphoenolpyruvate [cytosol] -> D-Mannose 6-phosphate [cytosol] + Pyruvate [cytosol]. D-mannose transport via PEP:Pyr PTS, encoded by unknown genes and ERR1204070.contigs.RAST.CDS.1086 and unknown gene.
- proton [extracellular space] + Melibiose [extracellular space] <-> proton [cytosol] + Melibiose [cytosol]. Melibiose transport in via symport, reversible, encoded by ERR1204070.contigs.RAST.CDS.856.
- ATP [cytosol] + Water [cytosol] + L-methionyl-L-alanine [extracellular space] -> ADP [cytosol] + proton [cytosol] + L-methionyl-L-alanine [cytosol] + hydrogenphosphate [cytosol]. L-methionyl-L-alanine transport via ABC system, encoded by ERR1204070.contigs.RAST.CDS.513 or ERR1204070.contigs.RAST.CDS.1396 or (ERR1204070.contigs.RAST.CDS.1425 or ERR1204070.contigs.RAST.CDS.642 or ERR1204070.contigs.RAST.CDS.3 or ERR1204070.contigs.RAST.CDS.380 or ERR1204070.contigs.RAST.CDS.1424).
- ATP [cytosol] + Water [cytosol] + D-Methionine [extracellular space] -> ADP [cytosol] + proton [cytosol] + D-Methionine [cytosol] + hydrogenphosphate [cytosol]. D-methionine transport via ABC system, encoded by (ERR1204070.contigs.RAST.CDS.534 or ERR1204070.contigs.RAST.CDS.1491) and (ERR1204070.contigs.RAST.CDS.1489 or ERR1204070.contigs.RAST.CDS.532) and unknown gene.
- ATP [cytosol] + Water [cytosol] + L-Methionine Sulfoxide [extracellular space] -> ADP [cytosol] + proton [cytosol] + L-Methionine Sulfoxide [cytosol] + hydrogenphosphate [cytosol]. L-methionine S-oxide transport via ABC system, encoded by unknown gene and (ERR1204070.contigs.RAST.CDS.534 or ERR1204070.contigs.RAST.CDS.1491) and (ERR1204070.contigs.RAST.CDS.1489 or ERR1204070.contigs.RAST.CDS.532).
- ATP [cytosol] + Water [cytosol] + L-methionine-R-sulfoxide [extracellular space] -> ADP [cytosol] + proton [cytosol] + L-methionine-R-sulfoxide [cytosol] + hydrogenphosphate [cytosol]. L-methionine R-oxide transport via ABC system, encoded by unknown gene and (ERR1204070.contigs.RAST.CDS.1491 or ERR1204070.contigs.RAST.CDS.534) and (ERR1204070.contigs.RAST.CDS.1489 or ERR1204070.contigs.RAST.CDS.532).
- ATP [cytosol] + Water [cytosol] + L-methionine [extracellular space] -> ADP [cytosol] + proton [cytosol] + L-methionine [cytosol] + hydrogenphosphate [cytosol]. L-methionine transport via ABC system, encoded by (ERR1204070.contigs.RAST.CDS.1489 or ERR1204070.contigs.RAST.CDS.532) and (ERR1204070.contigs.RAST.CDS.534 or ERR1204070.contigs.RAST.CDS.1491) and unknown gene.
- Menaquinone 7 [extracellular space] -> Menaquinone 7 [cytosol]. Menaquinone secretion (menaquinone 7), no gene assigned.
- D-Mannitol [extracellular space] + Phosphoenolpyruvate [cytosol] -> D-Mannitol 1-phosphate [cytosol] + Pyruvate [cytosol]. mannitol transport via PEP:Pyr PTS, encoded by unknown gene and ERR1204070.contigs.RAST.CDS.1086 and unknown genes.
- proton [extracellular space] + Mn2+ [extracellular space] -> proton [cytosol] + Mn2+ [cytosol]. manganese transport in via proton symport, encoded by ERR1204070.contigs.RAST.CDS.331.
- 5-Methyltetrahydrofolate [cytosol] -> 5-Methyltetrahydrofolate [extracellular space]. Transport of Thf, Extracellular, no gene assigned.
- proton [cytosol] + Nicotinate [cytosol] <-> proton [extracellular space] + Nicotinate [extracellular space]. Nicotinic acid transport by proton symport reversible, no gene assigned.
- proton [extracellular space] + Sodium [cytosol] <-> proton [cytosol] + Sodium [extracellular space]. Sodium Proton Antiporter (H:Na Is 1:1), encoded by ERR1204070.contigs.RAST.CDS.647 or ERR1204070.contigs.RAST.CDS.19 or (ERR1204070.contigs.RAST.CDS.676 and ERR1204070.contigs.RAST.CDS.19).
- Ammonium [extracellular space] <-> Ammonium [cytosol]. Transport of Ammonium ion (EC 3.2.1.18), no gene assigned.
- NMN [extracellular space] -> NMN [cytosol]. NMN permease, encoded by ERR1204070.contigs.RAST.CDS.1661.
- O2 [extracellular space] -> O2 [cytosol]. O2 transport in via diffusion, no gene assigned.
- proton [extracellular space] + octadecanoate (n-C18:0) [extracellular space] -> proton [cytosol] + octadecanoate (n-C18:0) [cytosol]. Octadecanoate transport via proton symport, no gene assigned.
- proton [extracellular space] + Orotate [extracellular space] -> proton [cytosol] + Orotate [cytosol]. Orotate Transporter, no gene assigned.
- ATP [cytosol] + Water [cytosol] + Lead [cytosol] -> ADP [cytosol] + proton [cytosol] + Lead [extracellular space] + hydrogenphosphate [cytosol]. Lead (Pb+2) ABC transporter, encoded by ERR1204070.contigs.RAST.CDS.399 or ERR1204070.contigs.RAST.CDS.222.
- proton [extracellular space] + L-phenylalanine [extracellular space] <-> proton [cytosol] + L-phenylalanine [cytosol]. L-phenylalanine reversible transport via proton symport, encoded by unknown gene and ERR1204070.contigs.RAST.CDS.1199.
- ATP [cytosol] + Water [cytosol] + hydrogenphosphate [extracellular space] -> ADP [cytosol] + proton [cytosol] + 2 hydrogenphosphate [cytosol]. phosphate transport via ABC system (EC 3.6.3.27), encoded by ERR1204070.contigs.RAST.CDS.965 and ERR1204070.contigs.RAST.CDS.967 and ERR1204070.contigs.RAST.CDS.964 and ERR1204070.contigs.RAST.CDS.966.
- Sodium [extracellular space] + (R)-Pantothenate [extracellular space] -> Sodium [cytosol] + (R)-Pantothenate [cytosol]. Pantothenate sodium symporter, no gene assigned.
- Sodium [extracellular space] + L-proline [extracellular space] <-> Sodium [cytosol] + L-proline [cytosol]. proline transporter, encoded by ERR1204070.contigs.RAST.CDS.1265.
- ATP [cytosol] + Water [cytosol] + Pyridoxal [extracellular space] -> ADP [cytosol] + proton [cytosol] + hydrogenphosphate [cytosol] + Pyridoxal [cytosol]. Pyridoxal transport via ECF transporter, no gene assigned.
- ATP [cytosol] + Water [cytosol] + Raffinose [extracellular space] -> ADP [cytosol] + proton [cytosol] + hydrogenphosphate [cytosol] + Raffinose [cytosol]. raffinose transport via ABC system (import), no gene assigned.
- proton [extracellular space] + Riboflavin [extracellular space] <-> proton [cytosol] + Riboflavin [cytosol]. riboflavin transport in via proton symport reversible, encoded by ERR1204070.contigs.RAST.CDS.1522.
- Phosphoenolpyruvate [cytosol] + Salicin [extracellular space] -> Pyruvate [cytosol] + Salicin 6-phosphate [cytosol]. salicin transport via PEP:Pyr PTS, encoded by ERR1204070.contigs.RAST.CDS.878 and ERR1204070.contigs.RAST.CDS.878 and ERR1204070.contigs.RAST.CDS.878 and unknown gene and ERR1204070.contigs.RAST.CDS.1086.
- Phosphoenolpyruvate [cytosol] + D-glucitol [extracellular space] -> Pyruvate [cytosol] + D-Sorbitol 6-phosphate [cytosol]. D sorbitol transport via PEPPyr PTS, encoded by unknown gene and ERR1204070.contigs.RAST.CDS.1086 and unknown genes.
- proton [extracellular space] + L-serine [extracellular space] <-> proton [cytosol] + L-serine [cytosol]. L-serine reversible transport via proton symport, no gene assigned.
- ATP [cytosol] + Water [cytosol] + Spermidine [extracellular space] -> ADP [cytosol] + proton [cytosol] + hydrogenphosphate [cytosol] + Spermidine [cytosol]. spermidine transport via ABC system (EC 3.6.3.31), no gene assigned.
- ATP [cytosol] + Water [cytosol] + Stachyose [extracellular space] -> ADP [cytosol] + proton [cytosol] + hydrogenphosphate [cytosol] + Stachyose [cytosol]. stachyose transport via ABC system (import), no gene assigned.
- proton [extracellular space] + Succinate [extracellular space] <-> proton [cytosol] + Succinate [cytosol]. succinate transport via proton symport, no gene assigned.
- Phosphoenolpyruvate [cytosol] + Sucrose [extracellular space] -> Pyruvate [cytosol] + Sucrose 6-phosphate [cytosol]. sucrose transport via PEP:Pyr PTS (EC 2.7.1.69), encoded by unknown genes and ERR1204070.contigs.RAST.CDS.1086 and unknown gene.
- ATP [cytosol] + Water [cytosol] + sulfate [extracellular space] -> ADP [cytosol] + proton [cytosol] + hydrogenphosphate [cytosol] + sulfate [cytosol]. sulfate transport via ABC system (EC 3.6.3.25), encoded by unknown genes and ERR1204070.contigs.RAST.CDS.1060.
- 5,6,7,8-Tetrahydrofolate [cytosol] -> 5,6,7,8-Tetrahydrofolate [extracellular space]. Tetrahydrofolate secretion, no gene assigned.
- ATP [cytosol] + Water [cytosol] + Thiamin [extracellular space] -> ADP [cytosol] + proton [cytosol] + hydrogenphosphate [cytosol] + Thiamin [cytosol]. thiamine transport via ABC system, encoded by (ERR1204070.contigs.RAST.CDS.1061 and unknown genes or (ERR1204070.contigs.RAST.CDS.1538 and ERR1204070.contigs.RAST.CDS.1537 and unknown gene).
- proton [cytosol] + Thiamin [extracellular space] <-> proton [extracellular space] + Thiamin [cytosol]. Thiamine Transport in via Proton Antiport, encoded by ERR1204070.contigs.RAST.CDS.872.
- proton [extracellular space] + L-threonine [extracellular space] <-> proton [cytosol] + L-threonine [cytosol]. L-threonine reversible transport via proton symport, no gene assigned.
- Phosphoenolpyruvate [cytosol] + Trehalose [extracellular space] -> Pyruvate [cytosol] + alpha,alpha-Trehalose 6-phosphate [cytosol]. trehalose transport via PEP:Pyr PTS (EC 2.7.1.69), encoded by unknown gene and ERR1204070.contigs.RAST.CDS.1086 and unknown genes.
- proton [extracellular space] + L-tryptophan [extracellular space] <-> proton [cytosol] + L-tryptophan [cytosol]. L-tryptophan reversible transport via proton symport, encoded by ERR1204070.contigs.RAST.CDS.1199.
- ATP [cytosol] + Water [cytosol] + thiosulfate(2-) [extracellular space] -> ADP [cytosol] + proton [cytosol] + hydrogenphosphate [cytosol] + thiosulfate(2-) [cytosol]. thiosulfate transport via ABC system (EC 3.6.3.25), encoded by ERR1204070.contigs.RAST.CDS.1060.
- proton [extracellular space] + L-tyrosine [extracellular space] <-> proton [cytosol] + L-tyrosine [cytosol]. L-tyrosine reversible transport via proton symport, encoded by ERR1204070.contigs.RAST.CDS.1199.
- proton [extracellular space] + uracil [extracellular space] -> proton [cytosol] + uracil [cytosol]. uracil transport in via proton symport, encoded by ERR1204070.contigs.RAST.CDS.872.
- Urea [extracellular space] <-> Urea [cytosol]. Urea Transport via Facilitate Diffusion, no gene assigned.
- ATP [cytosol] + Water [cytosol] + L-valine [extracellular space] -> ADP [cytosol] + proton [cytosol] + hydrogenphosphate [cytosol] + L-valine [cytosol]. L-valine transport via ABC system, encoded by ERR1204070.contigs.RAST.CDS.473 or (ERR1204070.contigs.RAST.CDS.1221 or ERR1204070.contigs.RAST.CDS.469) or ERR1204070.contigs.RAST.CDS.471 or ERR1204070.contigs.RAST.CDS.472 or ERR1204070.contigs.RAST.CDS.470.
- proton [extracellular space] + L-valine [extracellular space] <-> proton [cytosol] + L-valine [cytosol]. L-valine reversible transport via proton symport, encoded by ERR1204070.contigs.RAST.CDS.700.
- proton [extracellular space] + Xanthine [extracellular space] <-> proton [cytosol] + Xanthine [cytosol]. xanthine transport in via proton symport, encoded by ERR1204070.contigs.RAST.CDS.1753 or ERR1204070.contigs.RAST.CDS.1819.
- ATP [cytosol] + Water [cytosol] + aldehydo-D-xylose [extracellular space] -> ADP [cytosol] + proton [cytosol] + hydrogenphosphate [cytosol] + aldehydo-D-xylose [cytosol]. D-xylose transport via ABC system, no gene assigned.
- L-glutamate [extracellular space] + Sodium [extracellular space] -> L-glutamate [cytosol] + Sodium [cytosol]. Major Facilitator (Mfs) Tcdb:2.A.18.6.3, encoded by ERR1204070.contigs.RAST.CDS.1717.
- Chloride [extracellular space] <-> Chloride [cytosol]. Major Facilitator(MFS) TCDB:2.A.1.14.6, encoded by ERR1204070.contigs.RAST.CDS.117 or ERR1204070.contigs.RAST.CDS.1224.
- ATP [cytosol] + Cu2+ [extracellular space] + Water [cytosol] -> ADP [cytosol] + Cu2+ [cytosol] + proton [cytosol] + hydrogenphosphate [cytosol]. Copper transport via ABC system (EC 3.6.3.4), encoded by ERR1204070.contigs.RAST.CDS.222 or ERR1204070.contigs.RAST.CDS.399.
- ATP [cytosol] + Cu2+ [cytosol] + Water [cytosol] -> ADP [cytosol] + Cu2+ [extracellular space] + proton [cytosol] + hydrogenphosphate [cytosol]. Copper export via ATPase (EC 3.6.3, 3.6.3.4), encoded by ERR1204070.contigs.RAST.CDS.222 or ERR1204070.contigs.RAST.CDS.399.
- ATP [cytosol] + Water [cytosol] + magnesium [extracellular space] -> ADP [cytosol] + proton [cytosol] + magnesium [cytosol] + hydrogenphosphate [cytosol]. magnesium transport via ABC system (EC 3.6.3.2), no gene assigned.
- magnesium [cytosol] <-> magnesium [extracellular space]. magnesium transport in/out via permease (no H+), encoded by ERR1204070.contigs.RAST.CDS.1706.
- ATP [cytosol] + Water [cytosol] + D-ribose [cytosol] -> ADP [cytosol] + proton [cytosol] + hydrogenphosphate [cytosol] + D-ribose [extracellular space]. D-ribose transport out via ABC system, encoded by unknown genes and ERR1204070.contigs.RAST.CDS.640 and unknown gene.
- ATP [cytosol] + Water [cytosol] + D-ribose [extracellular space] -> ADP [cytosol] + proton [cytosol] + hydrogenphosphate [cytosol] + D-ribose [cytosol]. D-ribose transport via ABC system (EC 3.6.3.17), encoded by ERR1204070.contigs.RAST.CDS.640 and unknown genes.

Genes: ERR1204070.contigs.RAST.CDS.1086, ERR1204070.contigs.RAST.CDS.513, ERR1204070.contigs.RAST.CDS.1396, ERR1204070.contigs.RAST.CDS.380, ERR1204070.contigs.RAST.CDS.1424, ERR1204070.contigs.RAST.CDS.3, ERR1204070.contigs.RAST.CDS.1425, ERR1204070.contigs.RAST.CDS.642, ERR1204070.contigs.RAST.CDS.872, ERR1204070.contigs.RAST.CDS.878, ERR1204070.contigs.RAST.CDS.13, ERR1204070.contigs.RAST.CDS.1213, ERR1204070.contigs.RAST.CDS.92, ERR1204070.contigs.RAST.CDS.133, ERR1204070.contigs.RAST.CDS.40, ERR1204070.contigs.RAST.CDS.93, ERR1204070.contigs.RAST.CDS.458, ERR1204070.contigs.RAST.CDS.14, ERR1204070.contigs.RAST.CDS.1214, ERR1204070.contigs.RAST.CDS.132, ERR1204070.contigs.RAST.CDS.41, ERR1204070.contigs.RAST.CDS.15, ERR1204070.contigs.RAST.CDS.98, ERR1204070.contigs.RAST.CDS.96, ERR1204070.contigs.RAST.CDS.131, ERR1204070.contigs.RAST.CDS.993, ERR1204070.contigs.RAST.CDS.399, ERR1204070.contigs.RAST.CDS.222, ERR1204070.contigs.RAST.CDS.1372, ERR1204070.contigs.RAST.CDS.1706, ERR1204070.contigs.RAST.CDS.640, ERR1204070.contigs.RAST.CDS.671, ERR1204070.contigs.RAST.CDS.624, ERR1204070.contigs.RAST.CDS.625, ERR1204070.contigs.RAST.CDS.1717, ERR1204070.contigs.RAST.CDS.407, ERR1204070.contigs.RAST.CDS.473, ERR1204070.contigs.RAST.CDS.1221, ERR1204070.contigs.RAST.CDS.469, ERR1204070.contigs.RAST.CDS.471, ERR1204070.contigs.RAST.CDS.472, ERR1204070.contigs.RAST.CDS.470, ERR1204070.contigs.RAST.CDS.700, ERR1204070.contigs.RAST.CDS.1571, ERR1204070.contigs.RAST.CDS.1570, ERR1204070.contigs.RAST.CDS.86, ERR1204070.contigs.RAST.CDS.85, ERR1204070.contigs.RAST.CDS.459, ERR1204070.contigs.RAST.CDS.113, ERR1204070.contigs.RAST.CDS.457, ERR1204070.contigs.RAST.CDS.1153, ERR1204070.contigs.RAST.CDS.88, ERR1204070.contigs.RAST.CDS.856, ERR1204070.contigs.RAST.CDS.534, ERR1204070.contigs.RAST.CDS.1491, ERR1204070.contigs.RAST.CDS.1489, ERR1204070.contigs.RAST.CDS.532, ERR1204070.contigs.RAST.CDS.331, ERR1204070.contigs.RAST.CDS.647, ERR1204070.contigs.RAST.CDS.19, ERR1204070.contigs.RAST.CDS.676, ERR1204070.contigs.RAST.CDS.1661, ERR1204070.contigs.RAST.CDS.1199, ERR1204070.contigs.RAST.CDS.965, ERR1204070.contigs.RAST.CDS.967, ERR1204070.contigs.RAST.CDS.964, ERR1204070.contigs.RAST.CDS.966, ERR1204070.contigs.RAST.CDS.1265, ERR1204070.contigs.RAST.CDS.1522, ERR1204070.contigs.RAST.CDS.1060, ERR1204070.contigs.RAST.CDS.1061, ERR1204070.contigs.RAST.CDS.1538, ERR1204070.contigs.RAST.CDS.1537, ERR1204070.contigs.RAST.CDS.1753, ERR1204070.contigs.RAST.CDS.1819, ERR1204070.contigs.RAST.CDS.735, ERR1204070.contigs.RAST.CDS.734, ERR1204070.contigs.RAST.CDS.963, ERR1204070.contigs.RAST.CDS.736, ERR1204070.contigs.RAST.CDS.117, ERR1204070.contigs.RAST.CDS.1224